A KEGG organism pathway
Organism: Muntiacus reevesi (Reeves' muntjac) (Eukaryotes > Animals > Mammals > Artiodactyla)
Derived from the reference map by orthology, which does not show that the pathway is active here.

Interactions and regulation (reference wiring, genes placed by orthology)
* COL1A1 group (COL1A1, COL1A2, COL2A1, COL4A2, COL4A1, COL4A5, COL4A6, COL4A4, COL4A3, COL6A3, COL6A2, COL6A1, COL6A5, COL9A1, COL9A2, COL9A3, 136173611 [COL6A]) activates the complex of ITGB1 + ITGA1.
* LAMC1 group (LAMC1, LAMB1, LAMA2, LAMA1, LAMA5, LAMA3, LAMA4, LAMB3, LAMB4, LAMC2, LAMC3) activates the complex of ITGB1 + ITGA1.
* COL1A1 group activates the complex of ITGA2 + ITGB1.
* LAMC1 group activates the complex of ITGA2 + ITGB1.
* FN1 activates the complex of ITGA8 + ITGB1.
* VTN activates the complex of ITGA8 + ITGB1.
* TNXB group (TNXB, TNR, TNN, TNC) activates the complex of ITGA8 + ITGB1.
* The complex of NPNT + FREM2/FREM1 + FRAS1 activates the complex of ITGA8 + ITGB1.
* VTN activates the complex of ITGAV + ITGB3.
* FN1 activates the complex of ITGAV + ITGB3.
* VWF activates the complex of ITGAV + ITGB3.
* SPP1 activates the complex of ITGAV + ITGB3.
* IBSP activates the complex of ITGAV + ITGB3.
* DMP1 activates the complex of ITGAV + ITGB3.
* MEPE activates the complex of ITGAV + ITGB3.
* COL1A1 group activates CD44.
* CD44 is linked to Hyaluronic acid via Hyaluronic acid.
* FN1 activates CD44.
* LAMC1 group activates CD44.
* COL1A1 group activates SDC1/SDC4.
* FN1 activates SDC1/SDC4.
* CHAD activates the complex of ITGA2 + ITGB1.
* LAMC1 group activates the complex of ITGA3 + ITGB1.
* RELN activates the complex of ITGA3 + ITGB1.
* THBS1 group (THBS1, THBS3, THBS2, COMP, THBS4) activates the complex of ITGA3 + ITGB1.
* COL1A1 group activates the complex of ITGA3 + ITGB1.
* TNXB group activates the complex of ITGA9 + ITGB1.
* SPP1 activates the complex of ITGA9 + ITGB1.
* COL1A1 group activates the complex of ITGA9 + ITGB1.
* LAMC1 group activates the complex of ITGA9 + ITGB1.
* TNXB group activates the complex of ITGAV + ITGB3.
* THBS1 group activates the complex of ITGAV + ITGB3.
* VTN activates the complex of ITGA2B + ITGB3.
* FN1 activates the complex of ITGA2B + ITGB3.
* VWF activates the complex of ITGA2B + ITGB3.
* THBS1 group activates the complex of ITGA2B + ITGB3.
* THBS1 group activates SDC1/SDC4.
* TNXB group activates SDC1/SDC4.
* LAMC1 group activates SV2A/SV2B/SV2C.
* FN1 activates the complex of ITGA3 + ITGB1.
* FN1 activates the complex of ITGA4 + ITGB1.
* SPP1 activates the complex of ITGA4 + ITGB1.
* COL1A1 group activates the complex of ITGA10 + ITGB1.
* COL1A1 group activates the complex of ITGA11 + ITGB1.
* FN1 activates the complex of ITGAV + ITGB1.
* VTN activates the complex of ITGAV + ITGB5.
* IBSP activates the complex of ITGAV + ITGB5.
* SPP1 activates the complex of ITGAV + ITGB5.
* FN1 activates the complex of ITGB6 + ITGAV.
* THBS1 group activates 136170440 [CD36]/136170441 [CD36]/136170448 [CD36].
* VWF activates the complex of GP9 + GP1BB + GP1BA + GP5.
* COL1A1 group activates GP6.
* FN1 activates the complex of ITGA5 + ITGB1.
* LAMC1 group activates the complex of ITGA6 + ITGB1.
* SPP1 activates the complex of ITGAV + ITGB1.
* VTN activates the complex of ITGAV + ITGB1.
* DSPP activates the complex of ITGAV + ITGB1.
* TNXB group activates the complex of ITGB6 + ITGAV.
* COL1A1 group activates the complex of ITGB8 + ITGAV.
* FN1 activates the complex of ITGB8 + ITGAV.
* LAMC1 group activates the complex of ITGB8 + ITGAV.
* DSPP activates the complex of ITGB6 + ITGAV.
* LAMC1 group activates DAG1.
* AGRN activates DAG1.
* HSPG2 activates DAG1.
* THBS1 group activates CD47.
* LAMC1 group activates the complex of ITGA7 + ITGB1.
* FN1 activates the complex of ITGA4 + ITGB7.
* VTN activates the complex of ITGB8 + ITGAV.
* LAMC1 group activates the complex of ITGB4 + ITGA6.
* HMMR is linked to Hyaluronic acid via Hyaluronic acid.

Genes
* VWF (136173137): (RefSeq) von Willebrand factor [K03900]
* THBS3 (136144850): (RefSeq) thrombospondin-3 isoform X1 [K04659]
* THBS2 (136165069): (RefSeq) thrombospondin-2 isoform X1 [K04659]
* COMP (136165291): (RefSeq) cartilage oligomeric matrix protein [K04659]
* THBS4 (136171990): (RefSeq) thrombospondin-4 [K04659]
* LAMC1 (136168555): laminin, gamma 1 [K05635]
* LAMB1 (136171181): laminin, beta 1 [K05636]
* LAMA2 (136165234): laminin, alpha 1/2 [K05637]
* LAMA1 (136167653): laminin, alpha 1/2 [K05637]
* FN1 (136164936): (RefSeq) fibronectin isoform X1 [K05717]
* ITGB1 (136159163): (RefSeq) integrin beta-1 isoform X1 [K05719]
* COL1A1 (136150066): collagen type I alpha [K06236]
* COL1A2 (136171099): collagen type I alpha [K06236]
* COL4A2 (136144348): (RefSeq) collagen alpha-2(IV) chain [K06237]
* COL4A1 (136144349): (RefSeq) collagen alpha-1(IV) chain [K06237]
* COL4A5 (136153543): (RefSeq) collagen alpha-5(IV) chain isoform X1 [K06237]
* COL4A6 (136154739): (RefSeq) collagen alpha-6(IV) chain [K06237]
* COL4A4 (136164859): (RefSeq) collagen alpha-4(IV) chain isoform X1 [K06237]
* COL4A3 (136164861): (RefSeq) collagen alpha-3(IV) chain isoform X1 [K06237]
* COL6A3 (136155078): (RefSeq) collagen alpha-3(VI) chain isoform X1 [K06238]
* COL6A2 (136172998): (RefSeq) collagen alpha-2(VI) chain isoform X1 [K06238]
* COL6A1 (136173058): (RefSeq) collagen alpha-1(VI) chain [K06238]
* COL6A5 (136173188): (RefSeq) collagen alpha-5(VI) chain [K06238]
* 136173611: collagen alpha-6(VI) chain-like [K06238]
* LAMA5 (136159437): laminin, alpha 3/5 [K06240]
* LAMA3 (136166319): laminin, alpha 3/5 [K06240]
* LAMA4 (136150914): laminin, alpha 4 [K06241]
* LAMB3 (136168612): laminin, beta 3 [K06244]
* LAMB4 (136170307): laminin, beta 4 [K06245]
* LAMC2 (136169190): laminin, gamma 2 [K06246]
* LAMC3 (136163692): laminin, gamma 3 [K06247]
* CHAD (136149146): chondroadherin [K06248]
* RELN (136170805): reelin [K06249; EC 3.4.21.-]
* SPP1 (136147909): secreted phosphoprotein 1 [K06250]
* VTN (136150088): (RefSeq) vitronectin [K06251]
* TNXB (136151147): tenascin [K06252]
* TNR (136168522): tenascin [K06252]
* TNN (136169147): tenascin [K06252]
* TNC (136176306): tenascin [K06252]
* IBSP (136148029): integrin binding sialoprotein [K06253]
* AGRN (136168484): agrin [K06254]
* HSPG2 (136164683): (RefSeq) basement membrane-specific heparan sulfate proteoglycan core protein isoform X1 [K06255]
* CD44 (136174219): (RefSeq) CD44 antigen isoform X1 [K06256]
* SDC1 (136162736): syndecan 1 [K06257]
* SV2A (136146320): MFS transporter, VNT family, synaptic vesicle glycoprotein 2 [K06258]
* SV2B (136147187): MFS transporter, VNT family, synaptic vesicle glycoprotein 2 [K06258]
* SV2C (136172142): MFS transporter, VNT family, synaptic vesicle glycoprotein 2 [K06258]
* 136170440: platelet glycoprotein 4-like [K06259]
* 136170441: platelet glycoprotein 4-like [K06259]
* 136170448: platelet glycoprotein 4 [K06259]
* GP5 (136173430): platelet glycoprotein V [K06260]
* GP1BA (136149046): platelet glycoprotein Ib alpha chain [K06261]
* GP1BB (136145847): platelet glycoprotein Ib beta chain [K06262]
* GP9 (136167025): platelet glycoprotein IX [K06263]
* GP6 (136157665): platelet glycoprotein VI [K06264]
* DAG1 (136166828): dystroglycan 1 [K06265]
* CD47 (136152481): CD47 antigen (Rh-related antigen, integrin-associated signal transducer) [K06266]
* HMMR (136156347): hyaluronan-mediated motility receptor [K06267]
* ITGA2B (136149446): (RefSeq) integrin alpha-IIb [K06476]
* ITGA1 (136146750): (RefSeq) integrin alpha-1 [K06480]
* ITGA2 (136146645): (RefSeq) integrin alpha-2 [K06481]
* ITGA3 (136150251): (RefSeq) integrin alpha-3 [K06482]
* ITGA4 (136165437): (RefSeq) integrin alpha-4 isoform X1 [K06483]
* ITGA5 (136167065): (RefSeq) integrin alpha-5 [K06484]
* ITGA6 (136165385): (RefSeq) integrin alpha-6 isoform X1 [K06485]
* ITGAV (136165452): (RefSeq) integrin alpha-V isoform X1 [K06487]
* ITGB3 (136149124): (RefSeq) integrin beta-3 [K06493]
* ITGB4 (136149729): (RefSeq) integrin beta-4 isoform X1 [K06525]
* ITGA7 (136167367): (RefSeq) integrin alpha-7 isoform X1 [K06583]
* ITGA8 (136159213): integrin alpha 8 [K06584]
* ITGA9 (136166567): integrin alpha 9 [K06585]
* ITGA10 (136146459): integrin alpha 10 [K06586]
* ITGA11 (136171817): integrin alpha 11 [K06587]
* ITGB5 (136172999): integrin beta 5 [K06588]
* ITGB6 (136165331): (RefSeq) integrin beta-6 isoform X1 [K06589]
* ITGB7 (136167943): (RefSeq) integrin beta-7 [K06590]
* ITGB8 (136170430): (RefSeq) integrin beta-8 [K06591]
* NPNT (136147940): nephronectin [K06824]
* COL9A1 (136150679): collagen type IX alpha [K08131]
* COL9A2 (136151707): collagen type IX alpha [K08131]
* COL9A3 (136159431): collagen type IX alpha [K08131]
* SDC4 (136159636): syndecan 4 [K16338]
* THBS1 (136172382): thrombospondin 1 [K16857]
* COL2A1 (136166110): collagen type II alpha [K19719]
* DMP1 (136153038): dentin matrix acidic phosphoprotein 1 [K23328]
* FRAS1 (136152657): extracelluar matrix protein FRAS1 [K23379]
* FREM2 (136144300): FRAS1-related extracelluar matrix protein 1/2 [K23380]
* FREM1 (136148481): FRAS1-related extracelluar matrix protein 1/2 [K23380]
* DSPP (136152621): dentin sialophosphoprotein [K23573]
* MEPE (136147925): matrix extracellular phosphoglycoprotein [K26442]

This pathway is ECM-receptor interaction - Muntiacus reevesi (Reeves' muntjac).
KEGG pathway mree04512
Class: Environmental Information Processing > Signaling molecules and interaction

The extracellular matrix (ECM) consists of a complex mixture of structural and functional macromolecules and serves an important role in tissue and organ morphogenesis and in the maintenance of cell and tissue structure and function. Specific interactions between cells and the ECM are mediated by transmembrane molecules, mainly integrins and perhaps also proteoglycans, CD36, or other cell-surface-associated components. These interactions lead to a direct or indirect control of cellular activities such as adhesion, migration, differentiation, proliferation, and apoptosis. In addition, integrins function as mechanoreceptors and provide a force-transmitting physical link between the ECM and the cytoskeleton. Integrins are a family of glycosylated, heterodimeric transmembrane adhesion receptors that consist of noncovalently bound alpha- and beta-subunits.
